# RNA processing > organelle machineries > RNA editing > mitochondrial RNA editing > BLX RNA editing factor

Organism: Arabidopsis thaliana
Source: MapMan bin assignment (Mercator4 X4, Ensembl Plants 39)

Genes assigned to this bin (1):
- AT2G15690 (Tetratricopeptide repeat (TPR)-like superfamily protein)

Identifier: 16.10.3.3.17
Parent bin: RNA processing > organelle machineries > RNA editing > mitochondrial RNA editing
